A KEGG organism pathway
Organism: Nostoc flagelliforme (Prokaryotes > Bacteria > Cyanobacteriota > Nostoc)
Derived from the reference map by orthology, which does not show that the pathway is active here.

Reactions:
* UDP-glucose => UDP-glucuronate. UDP-glucose + H2O + 2 NAD+ <=> UDP-glucuronate + 2 NADH + 2 H+ (R00286, EC 1.1.1.22). Catalysed by UDPglucose 6-dehydrogenase: COO91_02665.
* D-Glucuronolactone <=> D-Glucarate. D-Glucuronolactone + NAD+ + 2 H2O <=> D-Glucarate + NADH + H+ (R02957, EC 1.2.1.3). Catalysed by aldehyde dehydrogenase (NAD+): COO91_02351, COO91_02963.
* 2,5-Dioxopentanoate <=> 2-Oxoglutarate. 2,5-Dioxopentanoate + NADP+ + H2O <=> 2-Oxoglutarate + NADPH + H+ (R00264, EC 1.2.1.3). Catalysed by aldehyde dehydrogenase (NAD+): COO91_02351, COO91_02963.

This pathway is Ascorbate and aldarate metabolism - Nostoc flagelliforme.
KEGG pathway nfl00053
Class: Metabolism > Carbohydrate metabolism
